hypusine biosynthesis

Organism: Vitis vinifera
Source: GrapeCyc enzyme list, placed on PMN pathways by enzyme name (computationally predicted pathway/genome database)

Identifier: PWY-5905
Pathway class: Modification of Amino Acid Within Proteins
Evidence in the reference record: computational

Summary (from the reference record of this pathway):
The eucaryotic translation initiation factor 5A (elF-5A) present in all eucaryotic cells undergo post translational modification to become activate, which then participates in the initiation of protein synthesis. The elF-5A modification involves the addition of a butylamine residue derived from spermidine to a highly conserved lysine in the elF-5A [PMID 11278418]. This results in the formation of an unusual amino acid called hypusine and yields the activated elF-5A. The biosynthesis of hypusine occurs exclusively in this protein by two enzymatic steps, the first being deoxyhypusine synthase and the second being deoxyhypusine hydroxylase [PMID 10542236]. The biosynthesis of hypusine involves two enzymatic steps, the first of these enzymes have been isolated and characterized from several plants and homologue's for the second have been identified in Arabidopsis and Oryza genome sequence, though their isolation has not been done yet. In tomato, the finding that there is an increase in the abundance of DHS mRNA as well as elf5A mRNA senescing flowers and fruits as well as environmentally stressed leaves indicates that this enzyme plays a role in programmed cell death [PMID 11278418]. The antisense suppression of deoxyhypusine synthase in tomato dealys fruit softening and alters growth and development [PMID 15951486]. The biosynthesis of hypusine is found in eukaryotes and the DHS and DOHH enzymes are highly conserved indicating that the fundamental cellular function of elF5A is maintained in mammalian cell proliferation. The strict substrate specificity for hypusine modification provides a window for drug targeting of the enzymes involved in biosynthesis particularly in aberrant cell proliferation [PMID 17476569].

Steps:
1. spermidine + NAD+ => (E)-(4-aminobutylidene)(3-aminopropyl)amine + NADH + H+ (RXN-13414)
   enzyme: deoxyhypusine synthase, encoded by Vitvi17g00174
2. (E)-(4-aminobutylidene)(3-aminopropyl)amine + a [deoxyhypusine synthase]-L-lysine => a [deoxyhypusine synthase]-N-(4-aminobutylidene)-lysine + propane-1,3-diamine (RXN-13415)
   enzyme: deoxyhypusine synthase, encoded by Vitvi17g00174
3. a [deoxyhypusine synthase]-N-(4-aminobutylidene)-lysine + an [eIF5A-precursor]-lysine => an [eIF5A-precursor]-N-(4-aminobutylidene)-lysine + a [deoxyhypusine synthase]-L-lysine + H+ (RXN-13416)
   enzyme: deoxyhypusine synthase, encoded by Vitvi17g00174
4. an [eIF5A-precursor]-N-(4-aminobutylidene)-lysine + NADH + H+ => an [eIF5A-precursor]-deoxyhypusine + NAD+ (RXN-13417)
   enzyme: deoxyhypusine synthase, encoded by Vitvi17g00174
5. an [eIF5A-precursor]-deoxyhypusine + dioxygen + a reduced two electron carrier => an [eIF5A]-hypusine + H2O + an oxidized electron carrier (EC 1.14.99.29; DEOXYHYPUSINE-MONOOXYGENASE-RXN)
   enzyme: deoxyhypusine hydroxylase, encoded by Vitvi07g00575

Genes (2): Vitvi17g00174, Vitvi07g00575
